GMP biosynthesis in Plasmodiophora brassicae

Class: Purine metabolism. Proteins placed by automatic annotation (unreviewed entries).

Other members. Genes: PBRA_002277 (A0A0G4J3A3)
